One subsystem of AGORA2 Chlorobium phaeobacteroides BS1, a genome-scale metabolic model of Chlorobium phaeobacteroides BS1, version 2.01: 3 reactions and 1 gene.

1. Myo-Inositol 1-Phosphatase, EC 3.1.3.25
   H2O + 1D-myo-inositol 1-phosphate(2-) => myo-inositol + phosphate  (cytosol)
   Genes: CPHAMN1_RS02765

2. Myo-Inositol 3-Phosphatase, EC 3.1.3.25
   H2O + 1D-myo-inositol 3-phosphate(2-) => myo-inositol + phosphate  (cytosol)
   Genes: CPHAMN1_RS02765

3. Myo-Inositol 4-Phosphatase, EC 3.1.3.25
   H2O + 1D-myo-inositol 4-phosphate(2-) => myo-inositol + phosphate  (cytosol)
   Genes: CPHAMN1_RS02765

Subsystem: Inositol phosphate metabolism